Carbohydrate-active enzymes of one genome, by CAZy family (locus or protein name [GenBank protein]).
Glycoside Hydrolases (GH) in 64 proteins; GlycosylTransferases (GT) in 54 proteins; Carbohydrate Esterases (CE) in 4 proteins; Carbohydrate-Binding Modules (CBM) in 10 proteins

GH1
  NCTC11075_01354 (Cela_1) [VEB87087.1]
  NCTC11075_01916 (Cela_3) [VEB88660.1]
  NCTC11075_01448 (Cela_2) [VEB87353.1]
  NCTC11075_01714 (Bglh_3) (fragment) [VEB88104.1]
  NCTC11075_01715 (Bglh_4) (fragment) [VEB88108.1]
GH2
  NCTC11075_04502 (LacZ) [VEB93608.1]
GH3
  NCTC11075_05494 (NagZ) [VEB94569.1]
  NCTC11075_01026 (BglX) [VEB86146.1]
GH4
  NCTC11075_02918 (Aglb_1) (fragment) [VEB91475.1]
  NCTC11075_02919 (Aglb_2) (fragment) [VEB91477.1]
  NCTC11075_05610 (ChbF) [VEB94683.1]
GH8
  NCTC11075_02693 (BcsZ) (fragment) [VEB90907.1]
GH13
  NCTC11075_02753 (Mals_2) (fragment) [VEB91081.1]
  NCTC11075_03836 (fragment) [VEB92967.1]
  NCTC11075_02754 (Mals_3) (fragment) [VEB91084.1]
  NCTC11075_03847 (DexB) (fragment) [VEB92978.1]
  NCTC11075_03834 (fragment) [VEB92965.1]
  NCTC11075_00693 (AmyS) [VEB85194.1]
  NCTC11075_03846 (Trea_4) (fragment) [VEB92977.1]
GH18+CBM5+CBM5
  NCTC11075_05231 (Chia_1) [VEB94314.1]
GH19+CBM73
  NCTC11075_05233 (Chia_2) [VEB94316.1]
GH23
  NCTC11075_05232 [VEB94315.1]
  NCTC11075_01513 (Mltf_3) [VEB87540.1]
  NCTC11075_00484 (MltE) [VEB84600.1]
  NCTC11075_04013 (Slt_2) (fragment) [VEB93139.1]
  NCTC11075_01988 (MltC) [VEB88867.1]
GH23+CBM50+CBM50
  NCTC11075_04310 (MltD) [VEB93422.1]
GH24
  NCTC11075_05164 [VEB94248.1]
GH31
  NCTC11075_03126 (Yici_1) [VEB91844.1]
  NCTC11075_05103 (Yici_2) (fragment) [VEB94187.1]
  NCTC11075_05104 (Yici_3) (fragment) [VEB94188.1]
GH32
  NCTC11075_04373 (ScrB) [VEB93479.1]
GH37
  NCTC11075_00471 (Trea_2) (fragment) [VEB84562.1]
  NCTC11075_00472 (Trea_3) (fragment) [VEB84564.1]
  NCTC11075_02674 (TreF) [VEB90862.1]
GH38
  NCTC11075_03840 (Mngb_2) (fragment) [VEB92971.1]
  NCTC11075_03839 (Mngb_1) (fragment) [VEB92970.1]
  NCTC11075_04983 (Mngb_4) [VEB94073.1]
  NCTC11075_03841 (Mngb_3) (fragment) [VEB92972.1]
GH43
  NCTC11075_04179 (Yicj_1) (fragment) [VEB93299.1]
  NCTC11075_04177 (fragment) [VEB93297.1]
  NCTC11075_04178 (fragment) [VEB93298.1]
GH73
  NCTC11075_05461 (Flgj_2) [VEB94538.1]
  NCTC11075_02750 (Bax_1) (fragment) [VEB91072.1]
  NCTC11075_02751 (Bax_2) (fragment) [VEB91075.1]
GH77
  NCTC11075_02550 (Malq_1) (fragment) [VEB90505.1]
GH88
  NCTC11075_04943 (Ugl_2) [VEB94033.1]
  NCTC11075_02107 (Ugl_1) [VEB89213.1]
GH102
  NCTC11075_01829 (MltA) [VEB88430.1]
GH103
  NCTC11075_01696 (MltB) [VEB88048.1]
GH105
  NCTC11075_00608 (YesR) [VEB84958.1]
GH108
  NCTC11075_05804 [VEB94870.1]
GH154
  NCTC11075_02109 [VEB89219.1]
  NCTC11075_04940 (fragment) [VEB94030.1]
  NCTC11075_04941 (fragment) [VEB94031.1]
GH186
  NCTC11075_05427 (MdoG) [VEB94504.1]
  NCTC11075_00172 (MdoD) (fragment) [VEB83658.1]
GHnc
  NCTC11075_03545 [VEB92633.1]
  NCTC11075_03555 [VEB92653.1]
  NCTC11075_02906 [VEB91451.1]
  NCTC11075_05482 (YceG) [VEB94557.1]
GT2
  NCTC11075_00900 (Hyad_1) [VEB85779.1]
  NCTC11075_00945 (KfoC) (fragment) [VEB85912.1]
  NCTC11075_02625 (PgaC) [VEB90726.1]
  NCTC11075_02695 (BcsA) [VEB90912.1]
  NCTC11075_02817 (Hyad_3) [VEB91275.1]
  NCTC11075_04438 (Hyad_4) [VEB93544.1]
  NCTC11075_00936 [VEB85887.1]
  NCTC11075_02807 (Hyad_2) (fragment) [VEB91247.1]
  NCTC11075_05428 (MdoH) [VEB94505.1]
GT2+GTnc
  NCTC11075_04435 [VEB93541.1]
GT4
  NCTC11075_00918 (Wcal_1) (fragment) [VEB85831.1]
  NCTC11075_00919 (Wcal_2) (fragment) [VEB85835.1]
  NCTC11075_00941 (fragment) [VEB85901.1]
  NCTC11075_00943 (fragment) [VEB85907.1]
  NCTC11075_02824 (RfaG) (fragment) [VEB91288.1]
  NCTC11075_00940 (fragment) [VEB85898.1]
  NCTC11075_00929 [VEB85868.1]
GT5
  NCTC11075_02560 (Glga_2) (fragment) [VEB90534.1]
  NCTC11075_02559 (Glga_1) (fragment) [VEB90531.1]
  NCTC11075_02561 (Glga_3) (fragment) [VEB90537.1]
GT8
  NCTC11075_02819 (Rfaj_1) (fragment) [VEB91278.1]
  NCTC11075_02822 (Rfaj_4) (fragment) [VEB91284.1]
  NCTC11075_02821 (Rfaj_3) (fragment) [VEB91282.1]
  NCTC11075_02820 (Rfaj_2) [VEB91280.1]
GT9
  NCTC11075_02813 (Rfaf_1) (fragment) [VEB91265.1]
  NCTC11075_02814 (Rfaf_2) (fragment) [VEB91268.1]
  NCTC11075_02818 (RfaQ) (fragment) [VEB91277.1]
  NCTC11075_02815 (RfaC) [VEB91271.1]
GT19
  NCTC11075_04280 (LpxB) [VEB93398.1]
GT20
  NCTC11075_00647 (OtsA) [VEB85065.1]
GT26
  NCTC11075_03028 (TagA) [VEB91679.1]
GT28
  NCTC11075_04153 (MurG) [VEB93274.1]
GT30
  NCTC11075_02825 (WaaA) [VEB91290.1]
GT35
  NCTC11075_02558 (GlgP) [VEB90528.1]
  NCTC11075_02552 (MalP) [VEB90511.1]
GT41
  NCTC11075_00687 (fragment) [VEB85176.1]
  NCTC11075_00688 (fragment) [VEB85179.1]
GT51
  NCTC11075_01472 (Mrca_2) (fragment) [VEB87425.1]
  NCTC11075_02310 (MtgA) [VEB89799.1]
  NCTC11075_02526 (Mrca_3) (fragment) [VEB90432.1]
  NCTC11075_04237 (MrcB) [VEB93356.1]
GT52
  NCTC11075_02896 (LsT) [VEB91433.1]
GT56
  NCTC11075_03025 (Wecf_2) (fragment) [VEB91673.1]
  NCTC11075_03024 (Wecf_1) (fragment) [VEB91671.1]
GT111
  NCTC11075_00899 [VEB85776.1]
GT118
  NCTC11075_00903 (fragment) [VEB85788.1]
GT119
  NCTC11075_04152 (FtsW) [VEB93273.1]
  NCTC11075_04855 (MrdB) (fragment) [VEB93953.1]
GT120
  NCTC11075_03027 (fragment) [VEB91677.1]
  NCTC11075_03026 (fragment) [VEB91675.1]
GT121
  NCTC11075_02816 (RfaL) [VEB91273.1]
GTnc
  NCTC11075_00906 (fragment) [VEB85797.1]
  NCTC11075_00907 (fragment) [VEB85800.1]
CE8
  NCTC11075_05041 (YbhC) [VEB94126.1]
CE9
  NCTC11075_04901 (Naga_1) (fragment) [VEB93991.1]
  NCTC11075_04902 (Naga_2) (fragment) [VEB93992.1]
CE11
  NCTC11075_04161 (LpxC) [VEB93282.1]
CBM34+GH13
  NCTC11075_04566 (TvaI) [VEB93672.1]
CBM48+GH13
  NCTC11075_02564 (GlgB) [VEB90546.1]
  NCTC11075_02563 (GlgX) [VEB90543.1]
CBM50
  NCTC11075_01760 (Nlpd_1) (fragment) [VEB88237.1]
  NCTC11075_00579 [VEB84875.1]
  NCTC11075_01653 (YgaU) [VEB87939.1]
  NCTC11075_01900 (Nlpd_2) [VEB88613.1]

Name of this entry: Citrobacter koseri NCTC11075.